Organism: Gossypium raimondii
Source: PlantRegMap (part 2 of 2)
Method: promoter scan with the factor's binding motif, no further support

Genes with the motif in their promoter, continued:
Gorai.007G286000, Gorai.007G300000, Gorai.007G300300, Gorai.007G300500, Gorai.007G309600, Gorai.007G309800, Gorai.007G311000, Gorai.007G311500, Gorai.007G312400, Gorai.007G312800, Gorai.007G313600, Gorai.007G314300, Gorai.007G318300, Gorai.007G321700, Gorai.007G321800, Gorai.007G322100, Gorai.007G322200, Gorai.007G322500, Gorai.007G323200, Gorai.007G326200, Gorai.007G329900, Gorai.007G335600, Gorai.007G345800, Gorai.007G348400, Gorai.007G351400,
Gorai.007G354900, Gorai.007G355000, Gorai.007G355100, Gorai.007G355200, Gorai.007G357200, Gorai.007G358200, Gorai.007G358300, Gorai.007G358400, Gorai.007G358500, Gorai.007G358800, Gorai.007G358900, Gorai.007G359000, Gorai.007G359200, Gorai.007G359500, Gorai.007G360100, Gorai.007G361600, Gorai.007G362500, Gorai.007G366300, Gorai.007G367600, Gorai.007G367900, Gorai.007G370300, Gorai.007G373100, Gorai.007G373400, Gorai.007G374200, Gorai.007G374300,
Gorai.007G374800, Gorai.007G375000, Gorai.007G376100, Gorai.007G376200, Gorai.008G003400, Gorai.008G004800, Gorai.008G005500, Gorai.008G007000, Gorai.008G009000, Gorai.008G011400, Gorai.008G014400, Gorai.008G014700, Gorai.008G017800, Gorai.008G018000, Gorai.008G019900, Gorai.008G021500, Gorai.008G021900, Gorai.008G022900, Gorai.008G023000, Gorai.008G023700, Gorai.008G024400, Gorai.008G024800, Gorai.008G024900, Gorai.008G025400, Gorai.008G026400,
Gorai.008G030400, Gorai.008G032300, Gorai.008G033800, Gorai.008G042100, Gorai.008G043500, Gorai.008G048100, Gorai.008G053500, Gorai.008G057800, Gorai.008G057900, Gorai.008G062500, Gorai.008G065200, Gorai.008G068100, Gorai.008G068200, Gorai.008G069100, Gorai.008G069400, Gorai.008G070000, Gorai.008G072500, Gorai.008G072600, Gorai.008G074000, Gorai.008G077900, Gorai.008G079100, Gorai.008G079500, Gorai.008G079800, Gorai.008G079900, Gorai.008G080500,
Gorai.008G082000, Gorai.008G084600, Gorai.008G088200, Gorai.008G102000, Gorai.008G103200, Gorai.008G103300, Gorai.008G107000, Gorai.008G107800, Gorai.008G108900, Gorai.008G110400, Gorai.008G111000, Gorai.008G112600, Gorai.008G114200, Gorai.008G118200, Gorai.008G120800, Gorai.008G122400, Gorai.008G122800, Gorai.008G123300, Gorai.008G124200, Gorai.008G124900, Gorai.008G125200, Gorai.008G128200, Gorai.008G129500, Gorai.008G131300, Gorai.008G133100,
Gorai.008G134400, Gorai.008G136400, Gorai.008G137300, Gorai.008G138600, Gorai.008G138800, Gorai.008G139500, Gorai.008G139700, Gorai.008G139900, Gorai.008G140400, Gorai.008G141400, Gorai.008G141900, Gorai.008G143500, Gorai.008G146800, Gorai.008G147100, Gorai.008G153500, Gorai.008G153800, Gorai.008G154100, Gorai.008G159200, Gorai.008G160200, Gorai.008G161300, Gorai.008G162300, Gorai.008G162900, Gorai.008G169000, Gorai.008G171400, Gorai.008G171600,
Gorai.008G174800, Gorai.008G175400, Gorai.008G176500, Gorai.008G178900, Gorai.008G182200, Gorai.008G185100, Gorai.008G189800, Gorai.008G191400, Gorai.008G191500, Gorai.008G193100, Gorai.008G194100, Gorai.008G195200, Gorai.008G195300, Gorai.008G196100, Gorai.008G200000, Gorai.008G205100, Gorai.008G206100, Gorai.008G207600, Gorai.008G213800, Gorai.008G216700, Gorai.008G218200, Gorai.008G221400, Gorai.008G221800, Gorai.008G222800, Gorai.008G224300,
Gorai.008G225300, Gorai.008G227200, Gorai.008G228900, Gorai.008G230900, Gorai.008G232100, Gorai.008G232300, Gorai.008G233900, Gorai.008G235300, Gorai.008G236800, Gorai.008G237400, Gorai.008G239000, Gorai.008G240700, Gorai.008G241100, Gorai.008G241900, Gorai.008G246500, Gorai.008G246800, Gorai.008G247800, Gorai.008G250800, Gorai.008G251800, Gorai.008G254800, Gorai.008G258700, Gorai.008G259300, Gorai.008G260200, Gorai.008G261200, Gorai.008G264700,
Gorai.008G265200, Gorai.008G266400, Gorai.008G267600, Gorai.008G273700, Gorai.008G276900, Gorai.008G277500, Gorai.008G283200, Gorai.008G283700, Gorai.008G284500, Gorai.008G286700, Gorai.008G287200, Gorai.008G291700, Gorai.008G291800, Gorai.008G292600, Gorai.009G001900, Gorai.009G002000, Gorai.009G006400, Gorai.009G010200, Gorai.009G016900, Gorai.009G018800, Gorai.009G020000, Gorai.009G020800, Gorai.009G020900, Gorai.009G021800, Gorai.009G022900,
Gorai.009G023700, Gorai.009G026000, Gorai.009G027500, Gorai.009G029100, Gorai.009G029300, Gorai.009G032400, Gorai.009G032700, Gorai.009G032800, Gorai.009G036200, Gorai.009G037000, Gorai.009G039400, Gorai.009G041100, Gorai.009G041200, Gorai.009G042800, Gorai.009G043200, Gorai.009G044700, Gorai.009G045800, Gorai.009G046700, Gorai.009G050600, Gorai.009G051300, Gorai.009G056900, Gorai.009G058400, Gorai.009G067200, Gorai.009G068300, Gorai.009G068400,
Gorai.009G072500, Gorai.009G080000, Gorai.009G082600, Gorai.009G083500, Gorai.009G083800, Gorai.009G085800, Gorai.009G089800, Gorai.009G091200, Gorai.009G093700, Gorai.009G095800, Gorai.009G096300, Gorai.009G100100, Gorai.009G100300, Gorai.009G102900, Gorai.009G104800, Gorai.009G105500, Gorai.009G105600, Gorai.009G111800, Gorai.009G112300, Gorai.009G114500, Gorai.009G117100, Gorai.009G117400, Gorai.009G118400, Gorai.009G119900, Gorai.009G123700,
Gorai.009G127700, Gorai.009G131900, Gorai.009G132000, Gorai.009G132600, Gorai.009G134600, Gorai.009G136700, Gorai.009G142300, Gorai.009G143700, Gorai.009G143800, Gorai.009G144500, Gorai.009G144800, Gorai.009G149300, Gorai.009G155400, Gorai.009G160300, Gorai.009G160500, Gorai.009G162200, Gorai.009G162500, Gorai.009G169100, Gorai.009G170900, Gorai.009G171000, Gorai.009G172000, Gorai.009G173200, Gorai.009G173300, Gorai.009G174100, Gorai.009G177500,
Gorai.009G178900, Gorai.009G179700, Gorai.009G181600, Gorai.009G182000, Gorai.009G182300, Gorai.009G183500, Gorai.009G186100, Gorai.009G186700, Gorai.009G189500, Gorai.009G190300, Gorai.009G190400, Gorai.009G190700, Gorai.009G191100, Gorai.009G193100, Gorai.009G194600, Gorai.009G195600, Gorai.009G196000, Gorai.009G199800, Gorai.009G203200, Gorai.009G203400, Gorai.009G207900, Gorai.009G209100, Gorai.009G210000, Gorai.009G210200, Gorai.009G212600,
Gorai.009G215900, Gorai.009G218800, Gorai.009G222100, Gorai.009G222500, Gorai.009G222600, Gorai.009G222700, Gorai.009G225400, Gorai.009G226300, Gorai.009G227200, Gorai.009G228200, Gorai.009G230000, Gorai.009G235100, Gorai.009G235700, Gorai.009G236900, Gorai.009G239500, Gorai.009G243100, Gorai.009G243400, Gorai.009G245100, Gorai.009G245200, Gorai.009G249700, Gorai.009G252700, Gorai.009G253300, Gorai.009G255100, Gorai.009G255400, Gorai.009G260400,
Gorai.009G268100, Gorai.009G269000, Gorai.009G270500, Gorai.009G270800, Gorai.009G275200, Gorai.009G276000, Gorai.009G276400, Gorai.009G279500, Gorai.009G280100, Gorai.009G281200, Gorai.009G281800, Gorai.009G284000, Gorai.009G286700, Gorai.009G288700, Gorai.009G290900, Gorai.009G293700, Gorai.009G294800, Gorai.009G297000, Gorai.009G298000, Gorai.009G300800, Gorai.009G302900, Gorai.009G306600, Gorai.009G310700, Gorai.009G311300, Gorai.009G319000,
Gorai.009G323000, Gorai.009G324100, Gorai.009G324300, Gorai.009G327200, Gorai.009G330400, Gorai.009G339500, Gorai.009G340500, Gorai.009G341300, Gorai.009G341900, Gorai.009G342100, Gorai.009G344500, Gorai.009G344700, Gorai.009G351100, Gorai.009G351200, Gorai.009G351300, Gorai.009G352900, Gorai.009G353700, Gorai.009G353900, Gorai.009G359800, Gorai.009G367200, Gorai.009G369600, Gorai.009G374500, Gorai.009G375200, Gorai.009G379200, Gorai.009G383800,
Gorai.009G385000, Gorai.009G386400, Gorai.009G397000, Gorai.009G400900, Gorai.009G401200, Gorai.009G402600, Gorai.009G404400, Gorai.009G406200, Gorai.009G406900, Gorai.009G407200, Gorai.009G407400, Gorai.009G411800, Gorai.009G417100, Gorai.009G417800, Gorai.009G418100, Gorai.009G420100, Gorai.009G421400, Gorai.009G424300, Gorai.009G426400, Gorai.009G426800, Gorai.009G427200, Gorai.009G436000, Gorai.009G438900, Gorai.009G450700, Gorai.009G450800,
Gorai.009G452500, Gorai.009G454600, Gorai.010G001800, Gorai.010G002700, Gorai.010G004300, Gorai.010G005500, Gorai.010G005700, Gorai.010G006200, Gorai.010G006800, Gorai.010G008100, Gorai.010G012400, Gorai.010G012900, Gorai.010G014800, Gorai.010G016300, Gorai.010G017100, Gorai.010G017300, Gorai.010G019400, Gorai.010G019800, Gorai.010G021800, Gorai.010G028400, Gorai.010G029300, Gorai.010G031000, Gorai.010G032700, Gorai.010G036900, Gorai.010G038600,
Gorai.010G045000, Gorai.010G048300, Gorai.010G048600, Gorai.010G050300, Gorai.010G054000, Gorai.010G057900, Gorai.010G062000, Gorai.010G063200, Gorai.010G063700, Gorai.010G065400, Gorai.010G066900, Gorai.010G069000, Gorai.010G072900, Gorai.010G073000, Gorai.010G077000, Gorai.010G082000, Gorai.010G083100, Gorai.010G086500, Gorai.010G088000, Gorai.010G090100, Gorai.010G092000, Gorai.010G092800, Gorai.010G093300, Gorai.010G094200, Gorai.010G094800,
Gorai.010G099100, Gorai.010G100100, Gorai.010G106600, Gorai.010G112600, Gorai.010G113900, Gorai.010G117200, Gorai.010G117300, Gorai.010G121500, Gorai.010G121700, Gorai.010G122500, Gorai.010G123000, Gorai.010G128900, Gorai.010G134500, Gorai.010G134900, Gorai.010G136700, Gorai.010G137200, Gorai.010G139800, Gorai.010G141100, Gorai.010G142200, Gorai.010G142400, Gorai.010G145400, Gorai.010G146200, Gorai.010G147600, Gorai.010G148000, Gorai.010G150000,
Gorai.010G151100, Gorai.010G155300, Gorai.010G161500, Gorai.010G161800, Gorai.010G161900, Gorai.010G162000, Gorai.010G162100, Gorai.010G162300, Gorai.010G163400, Gorai.010G164400, Gorai.010G164600, Gorai.010G165500, Gorai.010G165700, Gorai.010G166300, Gorai.010G166400, Gorai.010G166500, Gorai.010G167000, Gorai.010G169800, Gorai.010G172800, Gorai.010G174400, Gorai.010G174600, Gorai.010G176500, Gorai.010G180000, Gorai.010G183000, Gorai.010G185400,
Gorai.010G188000, Gorai.010G190000, Gorai.010G192300, Gorai.010G192400, Gorai.010G194700, Gorai.010G195800, Gorai.010G202000, Gorai.010G203200, Gorai.010G213100, Gorai.010G213700, Gorai.010G214500, Gorai.010G215300, Gorai.010G216500, Gorai.010G216600, Gorai.010G216700, Gorai.010G219500, Gorai.010G223300, Gorai.010G228000, Gorai.010G231600, Gorai.010G232200, Gorai.010G232300, Gorai.010G234700, Gorai.010G234800, Gorai.010G235000, Gorai.010G236600,
Gorai.010G238900, Gorai.010G241100, Gorai.010G244100, Gorai.010G245300, Gorai.010G248200, Gorai.010G250700, Gorai.010G252200, Gorai.010G252400, Gorai.010G252600, Gorai.010G253900, Gorai.010G254300, Gorai.010G255400, Gorai.011G003400, Gorai.011G004300, Gorai.011G005100, Gorai.011G006500, Gorai.011G007900, Gorai.011G010600, Gorai.011G010800, Gorai.011G011800, Gorai.011G012800, Gorai.011G013400, Gorai.011G016000, Gorai.011G016700, Gorai.011G018000,
Gorai.011G019200, Gorai.011G019600, Gorai.011G019800, Gorai.011G021200, Gorai.011G025100, Gorai.011G025200, Gorai.011G025300, Gorai.011G026900, Gorai.011G029400, Gorai.011G029600, Gorai.011G029700, Gorai.011G030800, Gorai.011G032500, Gorai.011G033400, Gorai.011G036000, Gorai.011G037000, Gorai.011G038000, Gorai.011G039400, Gorai.011G045400, Gorai.011G050100, Gorai.011G051600, Gorai.011G052600, Gorai.011G053900, Gorai.011G054200, Gorai.011G060500,
Gorai.011G061800, Gorai.011G063000, Gorai.011G065800, Gorai.011G065900, Gorai.011G069000, Gorai.011G070100, Gorai.011G070300, Gorai.011G070700, Gorai.011G071400, Gorai.011G073100, Gorai.011G075200, Gorai.011G075300, Gorai.011G075600, Gorai.011G076200, Gorai.011G076300, Gorai.011G079400, Gorai.011G080200, Gorai.011G081100, Gorai.011G082900, Gorai.011G086300, Gorai.011G088900, Gorai.011G091700, Gorai.011G093500, Gorai.011G095700, Gorai.011G101600,
Gorai.011G103600, Gorai.011G104200, Gorai.011G105800, Gorai.011G107400, Gorai.011G112100, Gorai.011G113600, Gorai.011G114900, Gorai.011G115300, Gorai.011G116900, Gorai.011G120700, Gorai.011G126600, Gorai.011G134100, Gorai.011G136800, Gorai.011G142600, Gorai.011G145600, Gorai.011G148000, Gorai.011G153300, Gorai.011G154600, Gorai.011G160700, Gorai.011G161400, Gorai.011G162500, Gorai.011G164800, Gorai.011G169800, Gorai.011G170200, Gorai.011G172500,
Gorai.011G173800, Gorai.011G174100, Gorai.011G175000, Gorai.011G176000, Gorai.011G176300, Gorai.011G178000, Gorai.011G179100, Gorai.011G181200, Gorai.011G184100, Gorai.011G185000, Gorai.011G189900, Gorai.011G191900, Gorai.011G192500, Gorai.011G196200, Gorai.011G198400, Gorai.011G200400, Gorai.011G201200, Gorai.011G205800, Gorai.011G206900, Gorai.011G212200, Gorai.011G214200, Gorai.011G215400, Gorai.011G216000, Gorai.011G222000, Gorai.011G222600,
Gorai.011G225000, Gorai.011G226900, Gorai.011G228400, Gorai.011G229100, Gorai.011G229400, Gorai.011G230400, Gorai.011G233300, Gorai.011G234900, Gorai.011G240000, Gorai.011G240500, Gorai.011G244300, Gorai.011G245200, Gorai.011G246700, Gorai.011G246800, Gorai.011G249800, Gorai.011G253100, Gorai.011G255700, Gorai.011G257500, Gorai.011G261000, Gorai.011G261100, Gorai.011G265400, Gorai.011G269300, Gorai.011G269700, Gorai.011G270700, Gorai.011G272400,
Gorai.011G275100, Gorai.011G276000, Gorai.011G283300, Gorai.011G287200, Gorai.011G288300, Gorai.011G291200, Gorai.011G291900, Gorai.011G295100, Gorai.012G004100, Gorai.012G004400, Gorai.012G010400, Gorai.012G011500, Gorai.012G013300, Gorai.012G018400, Gorai.012G019000, Gorai.012G020200, Gorai.012G021800, Gorai.012G023000, Gorai.012G025100, Gorai.012G025700, Gorai.012G025800, Gorai.012G025900, Gorai.012G029300, Gorai.012G035800, Gorai.012G041800,
Gorai.012G043800, Gorai.012G044600, Gorai.012G046000, Gorai.012G055700, Gorai.012G056800, Gorai.012G059300, Gorai.012G060800, Gorai.012G060900, Gorai.012G061300, Gorai.012G063500, Gorai.012G066100, Gorai.012G072300, Gorai.012G077700, Gorai.012G078000, Gorai.012G078700, Gorai.012G081200, Gorai.012G095400, Gorai.012G096800, Gorai.012G101900, Gorai.012G102600, Gorai.012G104900, Gorai.012G107800, Gorai.012G109800, Gorai.012G113500, Gorai.012G119400,
Gorai.012G121500, Gorai.012G122500, Gorai.012G124500, Gorai.012G126000, Gorai.012G129500, Gorai.012G132500, Gorai.012G133000, Gorai.012G133800, Gorai.012G138500, Gorai.012G143900, Gorai.012G146000, Gorai.012G152700, Gorai.012G158500, Gorai.012G160500, Gorai.012G161600, Gorai.012G162000, Gorai.012G164000, Gorai.012G164400, Gorai.012G166100, Gorai.012G166300, Gorai.012G168800, Gorai.012G169100, Gorai.012G169400, Gorai.012G169700, Gorai.012G170700,
Gorai.012G174000, Gorai.012G176200, Gorai.012G176700, Gorai.012G177100, Gorai.012G181000, Gorai.012G182200, Gorai.012G185100, Gorai.012G185900, Gorai.012G187700, Gorai.013G000700, Gorai.013G002600, Gorai.013G002700, Gorai.013G006900, Gorai.013G008400, Gorai.013G010000, Gorai.013G010700, Gorai.013G010800, Gorai.013G012900, Gorai.013G017000, Gorai.013G019300, Gorai.013G019700, Gorai.013G020700, Gorai.013G021000, Gorai.013G021100, Gorai.013G021800,
Gorai.013G022100, Gorai.013G022700, Gorai.013G023900, Gorai.013G024700, Gorai.013G028900, Gorai.013G029300, Gorai.013G030300, Gorai.013G032600, Gorai.013G033200, Gorai.013G037300, Gorai.013G037700, Gorai.013G042800, Gorai.013G043500, Gorai.013G044400, Gorai.013G047900, Gorai.013G051100, Gorai.013G055400, Gorai.013G059500, Gorai.013G068300, Gorai.013G070000, Gorai.013G072500, Gorai.013G080800, Gorai.013G080900, Gorai.013G081500, Gorai.013G082800,
Gorai.013G083900, Gorai.013G085600, Gorai.013G086500, Gorai.013G088200, Gorai.013G088500, Gorai.013G089900, Gorai.013G090600, Gorai.013G093700, Gorai.013G096100, Gorai.013G104300, Gorai.013G104800, Gorai.013G104900, Gorai.013G105000, Gorai.013G116900, Gorai.013G117300, Gorai.013G117400, Gorai.013G122600, Gorai.013G123200, Gorai.013G124200, Gorai.013G124700, Gorai.013G128400, Gorai.013G135300, Gorai.013G135400, Gorai.013G135500, Gorai.013G135600,
Gorai.013G135900, Gorai.013G136100, Gorai.013G136300, Gorai.013G136500, Gorai.013G137900, Gorai.013G138900, Gorai.013G139300, Gorai.013G146900, Gorai.013G147200, Gorai.013G151200, Gorai.013G161100, Gorai.013G164700, Gorai.013G170100, Gorai.013G179700, Gorai.013G181900, Gorai.013G182100, Gorai.013G182800, Gorai.013G183600, Gorai.013G193000, Gorai.013G194900, Gorai.013G201700, Gorai.013G202300, Gorai.013G208600, Gorai.013G210800, Gorai.013G211300,
Gorai.013G211800, Gorai.013G215700, Gorai.013G218800, Gorai.013G219600, Gorai.013G219700, Gorai.013G220500, Gorai.013G225200, Gorai.013G226200, Gorai.013G232400, Gorai.013G237900, Gorai.013G243600, Gorai.013G248700, Gorai.013G252800, Gorai.013G255400, Gorai.013G258100, Gorai.013G260400, Gorai.013G264200, Gorai.013G264900, Gorai.013G265400, Gorai.013G267200, Gorai.013G267800, Gorai.013G268300, Gorai.013G272000, Gorai.N006700, Gorai.N009200,
Gorai.N012200, Gorai.N015600, Gorai.N021700, Gorai.N025800, Gorai.N026800

Regulon: Gorai.009G214300 targets
